Pathway: beta-Alanine metabolism - Macrococcus equipercicus
KEGG pathway mequ00410
Organism: Macrococcus equipercicus (Prokaryotes > Bacteria > Bacilli > Macrococcus)
Derived from the reference map by orthology, which does not show that the pathway is active here.
Only part of this genome's gene assignments is listed here.
Class: Metabolism > Metabolism of other amino acids

## Reactions
  Propanoyl-CoA <=> Propenoyl-CoA. Electron-transferring flavoprotein + Propanoyl-CoA <=> Reduced electron-transferring flavoprotein + Propenoyl-CoA (R04432, EC 1.3.8.1). Catalysed by butyryl-CoA dehydrogenase: KFV11_10125.
  beta-Alanine => Pantothenate. ATP + (R)-Pantoate + beta-Alanine <=> AMP + Diphosphate + Pantothenate (R02473, EC 6.3.2.1). Catalysed by pantoate--beta-alanine ligase: panC (KFV11_05465).
  L-Aspartate => beta-Alanine. L-Aspartate <=> beta-Alanine + CO2 (R00489, EC 4.1.1.11). Catalysed by aspartate 1-decarboxylase: KFV11_05470.
